Organism: Carica papaya
Source: MapMan bin assignment (PLAZA 5.0)

Ligase forming carbon-oxygen bond (2):
Cpa.g.c28071.1, Cpa.g.sc642.1

Ligase forming carbon-sulfur bond (2):
Cpa.g.sc62.90 Cpa.g.sc79.38

Ligase forming carbon-nitrogen bond (2):
Cpa.g.sc92.13 Cpa.g.sc16.50

Ligase forming carbon-carbon bond (1):
Cpa.g.sc41.74

Ligase forming phosphoric ester bond (4):
Cpa.g.sc1.10 Cpa.g.sc1.8 Cpa.g.sc170.12 Cpa.g.sc170.13

MapMan bin: Enzyme classification > EC_6 ligases
Identifier: 50.6
Parent bin: Enzyme classification
Child terms with annotated genes: Enzyme classification > EC_6 ligases > EC_6.1 ligase forming carbon-oxygen bond (2); Enzyme classification > EC_6 ligases > EC_6.2 ligase forming carbon-sulfur bond (2); Enzyme classification > EC_6 ligases > EC_6.3 ligase forming carbon-nitrogen bond (2); Enzyme classification > EC_6 ligases > EC_6.4 ligase forming carbon-carbon bond (1); Enzyme classification > EC_6 ligases > EC_6.5 ligase forming phosphoric ester bond (4)
